FAD biosynthesis in Nocardia nova SH22a

Class: Cofactor biosynthesis. Proteins placed by automatic annotation (unreviewed entries).

Sub-pathway: FAD from FMN
Step 1 of 1: FAD synthase (EC 2.7.7.2); riboflavin kinase (EC 2.7.1.26). Genes: ribF (NONO_c54800, W5TLM7)
  FMN + ATP + H(+) = FAD + diphosphate [RHEA:17237]
  riboflavin + ATP = FMN + ADP + H(+) [RHEA:14357]
